One subsystem of Aor_draft (panAsp-GEM), a genome-scale metabolic model of Aspergillus oryzae: 20 reactions.

Boundary reactions, extracellular, closed by default: L-alanine; L-arginine; L-asparagine; L-aspartate; L-cysteine; L-glutamate; L-glutamine; glycine; L-histidine; L-isoleucine; L-leucine; L-lysine; L-methionine; L-phenylalanine; L-proline; L-serine; L-threonine; L-tryptophan; L-tyrosine; L-valine.

Subsystem: Uptake reactions (Amino acids)